One subsystem of EMBL GEMs Mycoplasma iowae 695, a genome-scale metabolic model of Mycoplasma iowae 695: 6 reactions and 5 genes.
The model file names no subsystems; reactions are grouped by the subsystem or pathway that their identifiers have in BiGG, VMH, KEGG or MetaCyc, so a group may be only a fragment of its pathway.

- ATP + Formate + 5,6,7,8-Tetrahydrofolate → 10-Formyltetrahydrofolate + ADP + Phosphate in the cytosol. Formate-tetrahydrofolate ligase (EC 6.3.4.3), encoded by EXC57_RS02615 [WP_004024554_1].
- H2O + 5,10-Methenyltetrahydrofolate ⇌ 10-Formyltetrahydrofolate + H+ in the cytosol. Methenyltetrahydrofolate cyclohydrolase (EC 3.5.4.9), encoded by EXC57_RS02615 [WP_004024554_1] or EXC57_RS01865 [WP_004024965_1].
- Glycolaldehyde + H2O + NAD+ → Glycolate + 2 H+ + NADH in the cytosol. Glycolaldehyde dehydrogenase (EC 1.2.1.21), encoded by EXC57_RS02115 [WP_004024931_1] or EXC57_RS03225 [WP_004025048_1].
- 5,10-Methylenetetrahydrofolate + NADP+ ⇌ 5,10-Methenyltetrahydrofolate + NADPH in the cytosol. Methylenetetrahydrofolate dehydrogenase (NADP) (EC 1.5.1.5), encoded by EXC57_RS01865 [WP_004024965_1].
- 7,8-Dihydrofolate + NADP+ ⇌ NADPH + Folate in the cytosol. Dihydrofolate reductase, encoded by EXC57_RS02340 [WP_004025489_1].
- NADPH + Folate → 7,8-Dihydrofolate + NADP+ in the cytosol. Folate reductase (EC 1.5.1.3), encoded by EXC57_RS02340 [WP_004025489_1].

Subsystem: Folate Metabolism